Organism: Salinibacterium UTAS2018, genome GCF_004118935.1 (Actinomycetota); 7 of 9 orthologous groups of one pathway present.

- SecA, Preprotein translocase subunit SecA (COG0653): ESZ53_RS05570 (WP_129071916.1, 939 aa)
- SecE, Preprotein translocase subunit SecE (COG0690): ESZ53_RS12050 (WP_129073049.1, 93 aa)
- SecG, Protein translocase subunit SecG (COG1314): ESZ53_RS02710 (WP_129071428.1, 82 aa)
- SecY, Preprotein translocase subunit SecY (COG0201): ESZ53_RS07105 (WP_129072190.1, 440 aa)
- Srp, Signal recognition particle GTPase Srp/Ffh (COG0541): ESZ53_RS04965 (WP_129071810.1, 520 aa)
- FtsY, Signal recognition particle GTPase FtsY (COG0552): ESZ53_RS04985 (WP_129071814.1, 289 aa)
- YidC, Membrane protein insertase Oxa1/YidC/SpoIIIJ (COG0706): ESZ53_RS09585 (WP_129072617.1, 325 aa)
Not found in this genome: SecB (COG1952), Oxa1 (COG1422)

Pathway or system: Sec pathway.
